Photosynthesis > photophosphorylation > chlororespiration
Malus domestica, MapMan bin assignment (PLAZA 5.0)

Identifier: 1.1.8
Parent bin: Photosynthesis > photophosphorylation
Child terms with annotated genes: Photosynthesis > photophosphorylation > chlororespiration > NADH dehydrogenase-like (NDH) complex (47); Photosynthesis > photophosphorylation > chlororespiration > non-heme diiron quinol oxidase (PTOX) (2)

Photosynthesis > photophosphorylation > chlororespiration > NADH dehydrogenase-like (NDH) complex (47):
MD03G1211500, MD01G1197100, MD05G1326300, MD13G1053600, MD00G1144800, MD10G1231700, MD15G1133300, MD11G1049700, MD03G1212800, MD17G1264700, MD10G1304300, MD15G1161100, MD03G1002900, MD08G1228200, MD03G1047200, MD01G1003600, MD13G1021700, MD01G1197000, MD03G1161500, MD13G1021900, MD16G1123800, MD09G1282100, MD15G1422100, MD09G1207300, MD07G1264500,
MD16G1069900, MD15G1051600, MD11G1227900, MD11G1141000, MD06G1195600, MD11G1002700, MD17G1223300, MD13G1123100, MD03G1124000, MD15G1410800, MD09G1282000, MD11G1069500, MD07G1191200, MD01G1121500, MD09G1066900, MD15G1328100, MD16G1022900, MD14G1202700, MD13G1069500, MD15G1141400, MD17G1188300, MD14G1002400

Photosynthesis > photophosphorylation > chlororespiration > non-heme diiron quinol oxidase (PTOX) (2):
MD05G1354300, MD10G1328600
